MapMan bin: DNA damage response > DNA damage sensing and signalling > DNA damage checkpoint activation > ATR-ATRIP DNA damage sensor complex > kinase co-activator component ATRIP
Species: Avicennia marina
Database: MapMan bin assignment (PLAZA 5.0)
Identifier: 14.1.3.1.2
Parent bin: DNA damage response > DNA damage sensing and signalling > DNA damage checkpoint activation > ATR-ATRIP DNA damage sensor complex

Genes assigned to this bin (1):
- MSTRG.25703
